Organism: Anthoceros agrestis
Source: MapMan bin assignment (PLAZA 5.0)

Genes assigned to this bin (6):
AagrBONN_evm.TU.Sc2ySwM_228.3630, AagrBONN_evm.TU.Sc2ySwM_228.4319, AagrBONN_evm.TU.Sc2ySwM_228.4325, AagrBONN_evm.TU.Sc2ySwM_228.4329, AagrBONN_evm.TU.Sc2ySwM_344.5077, AagrBONN_evm.TU.Sc2ySwM_368.2534

MapMan bin: Chromatin organisation > chromatin structure > DNA wrapping > histone (H3)
Identifier: 12.1.1.3
Parent bin: Chromatin organisation > chromatin structure > DNA wrapping
